Pathway: Fatty acid biosynthesis - Paucibacter sp. KCTC 42545
KEGG pathway pkt00061
Organism: Paucibacter sp. KCTC 42545 (Prokaryotes > Bacteria > Betaproteobacteria > Roseateles)
Derived from the reference map by orthology, which does not show that the pathway is active here.
Only part of this genome's gene assignments is listed here.
Class: Metabolism > Lipid metabolism

Fatty acid biosynthesis, elongation (module M00083, complete in this genome)
1. Acetyl-[acyl-carrier protein] + Malonyl-[acyl-carrier protein] => Acetoacetyl-[acp]. Acetyl-[acyl-carrier protein] + Malonyl-[acyl-carrier protein] <=> Acetoacetyl-[acp] + CO2 + Acyl-carrier protein (R04355, EC 2.3.1.179). Catalysed by 3-oxoacyl-[acyl-carrier-protein] synthase II: AT984_02310.
2. Acetoacetyl-[acp] <=> (3R)-3-Hydroxybutanoyl-[acyl-carrier protein]. (3R)-3-Hydroxybutanoyl-[acyl-carrier protein] + NADP+ <=> Acetoacetyl-[acp] + NADPH + H+ (R04533, EC 1.1.1.100). Catalysed by 3-oxoacyl-[acyl-carrier protein] reductase: fabG (AT984_02300), AT984_09250, AT984_09285, AT984_11120.
3. (3R)-3-Hydroxybutanoyl-[acyl-carrier protein] <=> But-2-enoyl-[acyl-carrier protein]. (3R)-3-Hydroxybutanoyl-[acyl-carrier protein] <=> But-2-enoyl-[acyl-carrier protein] + H2O (R04428, EC 4.2.1.59). Catalysed by 3-hydroxyacyl-[acyl-carrier-protein] dehydratase: AT984_12435.
4. But-2-enoyl-[acyl-carrier protein] <=> Butyryl-[acp]. Butyryl-[acp] + NAD+ <=> But-2-enoyl-[acyl-carrier protein] + NADH + H+ (R04429, EC 1.3.1.9). Catalysed by enoyl-[acyl-carrier protein] reductase I: AT984_00705, AT984_08645. Alternatively: Butyryl-[acp] + NADP+ <=> But-2-enoyl-[acyl-carrier protein] + NADPH + H+ (R04430, EC 1.3.1.10). Catalysed by enoyl-[acyl-carrier protein] reductase I: AT984_00705, AT984_08645.
5. Butyryl-[acp] + Malonyl-[acyl-carrier protein] => 3-Oxohexanoyl-[acp]. Butyryl-[acp] + Malonyl-[acyl-carrier protein] <=> 3-Oxohexanoyl-[acp] + CO2 + Acyl-carrier protein (R04952, EC 2.3.1.179). Catalysed by 3-oxoacyl-[acyl-carrier-protein] synthase II: AT984_02310.
6. 3-Oxohexanoyl-[acp] <=> (3R)-3-Hydroxyhexanoyl-[acyl-carrier protein]. (3R)-3-Hydroxyhexanoyl-[acyl-carrier protein] + NADP+ <=> 3-Oxohexanoyl-[acp] + NADPH + H+ (R04953, EC 1.1.1.100). Catalysed by 3-oxoacyl-[acyl-carrier protein] reductase: fabG, AT984_09250, AT984_09285, AT984_11120.
7. (3R)-3-Hydroxyhexanoyl-[acyl-carrier protein] <=> trans-Hex-2-enoyl-[acp]. (3R)-3-Hydroxyhexanoyl-[acyl-carrier protein] <=> trans-Hex-2-enoyl-[acp] + H2O (R04954, EC 4.2.1.59). Catalysed by 3-hydroxyacyl-[acyl-carrier-protein] dehydratase: AT984_12435.
8. trans-Hex-2-enoyl-[acp] <=> Hexanoyl-[acp]. Hexanoyl-[acp] + NAD+ <=> trans-Hex-2-enoyl-[acp] + NADH + H+ (R04955, EC 1.3.1.9). Catalysed by enoyl-[acyl-carrier protein] reductase I: AT984_00705, AT984_08645. Alternatively: Hexanoyl-[acp] + NADP+ <=> trans-Hex-2-enoyl-[acp] + NADPH + H+ (R04956, EC 1.3.1.10). Catalysed by enoyl-[acyl-carrier protein] reductase I: AT984_00705, AT984_08645.
9. Hexanoyl-[acp] + Malonyl-[acyl-carrier protein] => 3-Oxooctanoyl-[acp]. Hexanoyl-[acp] + Malonyl-[acyl-carrier protein] <=> 3-Oxooctanoyl-[acp] + CO2 + Acyl-carrier protein (R04957, EC 2.3.1.179). Catalysed by 3-oxoacyl-[acyl-carrier-protein] synthase II: AT984_02310.
10. 3-Oxooctanoyl-[acp] <=> (3R)-3-Hydroxyoctanoyl-[acyl-carrier protein]. (3R)-3-Hydroxyoctanoyl-[acyl-carrier protein] + NADP+ <=> 3-Oxooctanoyl-[acp] + NADPH + H+ (R04536, EC 1.1.1.100). Catalysed by 3-oxoacyl-[acyl-carrier protein] reductase: fabG, AT984_09250, AT984_09285, AT984_11120.
11. (3R)-3-Hydroxyoctanoyl-[acyl-carrier protein] <=> trans-Oct-2-enoyl-[acp]. (3R)-3-Hydroxyoctanoyl-[acyl-carrier protein] <=> trans-Oct-2-enoyl-[acp] + H2O (R04537, EC 4.2.1.59). Catalysed by 3-hydroxyacyl-[acyl-carrier-protein] dehydratase: AT984_12435.
12. trans-Oct-2-enoyl-[acp] <=> Octanoyl-[acp]. Octanoyl-[acp] + NAD+ <=> trans-Oct-2-enoyl-[acp] + NADH + H+ (R04958, EC 1.3.1.9). Catalysed by enoyl-[acyl-carrier protein] reductase I: AT984_00705, AT984_08645. Alternatively: Octanoyl-[acp] + NADP+ <=> trans-Oct-2-enoyl-[acp] + NADPH + H+ (R04959, EC 1.3.1.10). Catalysed by enoyl-[acyl-carrier protein] reductase I: AT984_00705, AT984_08645.
13. Octanoyl-[acp] + Malonyl-[acyl-carrier protein] => 3-Oxodecanoyl-[acp]. Octanoyl-[acp] + Malonyl-[acyl-carrier protein] <=> 3-Oxodecanoyl-[acp] + CO2 + Acyl-carrier protein (R04960, EC 2.3.1.179). Catalysed by 3-oxoacyl-[acyl-carrier-protein] synthase II: AT984_02310.
14. 3-Oxodecanoyl-[acp] <=> (3R)-3-Hydroxydecanoyl-[acyl-carrier protein]. (3R)-3-Hydroxydecanoyl-[acyl-carrier protein] + NADP+ <=> 3-Oxodecanoyl-[acp] + NADPH (R04534, EC 1.1.1.100). Catalysed by 3-oxoacyl-[acyl-carrier protein] reductase: fabG, AT984_09250, AT984_09285, AT984_11120.
15. (3R)-3-Hydroxydecanoyl-[acyl-carrier protein] <=> trans-Dec-2-enoyl-[acp]. (3R)-3-Hydroxydecanoyl-[acyl-carrier protein] <=> trans-Dec-2-enoyl-[acp] + H2O (R04535, EC 4.2.1.59). Catalysed by 3-hydroxyacyl-[acyl-carrier-protein] dehydratase: AT984_12435.
16. trans-Dec-2-enoyl-[acp] <=> Decanoyl-[acp]. Decanoyl-[acp] + NAD+ <=> trans-Dec-2-enoyl-[acp] + NADH + H+ (R04961, EC 1.3.1.9). Catalysed by enoyl-[acyl-carrier protein] reductase I: AT984_00705, AT984_08645. Alternatively: Decanoyl-[acp] + NADP+ <=> trans-Dec-2-enoyl-[acp] + NADPH + H+ (R04962, EC 1.3.1.10). Catalysed by enoyl-[acyl-carrier protein] reductase I: AT984_00705, AT984_08645.
17. Decanoyl-[acp] + Malonyl-[acyl-carrier protein] => 3-Oxododecanoyl-[acp]. Decanoyl-[acp] + Malonyl-[acyl-carrier protein] <=> 3-Oxododecanoyl-[acp] + CO2 + Acyl-carrier protein (R04963, EC 2.3.1.179). Catalysed by 3-oxoacyl-[acyl-carrier-protein] synthase II: AT984_02310.
18. 3-Oxododecanoyl-[acp] <=> (3R)-3-Hydroxydodecanoyl-[acyl-carrier protein]. (3R)-3-Hydroxydodecanoyl-[acyl-carrier protein] + NADP+ <=> 3-Oxododecanoyl-[acp] + NADPH + H+ (R04964, EC 1.1.1.100). Catalysed by 3-oxoacyl-[acyl-carrier protein] reductase: fabG, AT984_09250, AT984_09285, AT984_11120.
19. (3R)-3-Hydroxydodecanoyl-[acyl-carrier protein] <=> trans-Dodec-2-enoyl-[acp]. (3R)-3-Hydroxydodecanoyl-[acyl-carrier protein] <=> trans-Dodec-2-enoyl-[acp] + H2O (R04965, EC 4.2.1.59). Catalysed by 3-hydroxyacyl-[acyl-carrier-protein] dehydratase: AT984_12435.
20. trans-Dodec-2-enoyl-[acp] <=> Dodecanoyl-[acyl-carrier protein]. Dodecanoyl-[acyl-carrier protein] + NAD+ <=> trans-Dodec-2-enoyl-[acp] + NADH + H+ (R04724, EC 1.3.1.9). Catalysed by enoyl-[acyl-carrier protein] reductase I: AT984_00705, AT984_08645. Alternatively: Dodecanoyl-[acyl-carrier protein] + NADP+ <=> trans-Dodec-2-enoyl-[acp] + NADPH + H+ (R04725, EC 1.3.1.10). Catalysed by enoyl-[acyl-carrier protein] reductase I: AT984_00705, AT984_08645.
21. Dodecanoyl-[acyl-carrier protein] + Malonyl-[acyl-carrier protein] => 3-Oxotetradecanoyl-[acp]. Dodecanoyl-[acyl-carrier protein] + Malonyl-[acyl-carrier protein] <=> 3-Oxotetradecanoyl-[acp] + CO2 + Acyl-carrier protein (R04726, EC 2.3.1.179). Catalysed by 3-oxoacyl-[acyl-carrier-protein] synthase II: AT984_02310.
22. 3-Oxotetradecanoyl-[acp] <=> (3R)-3-Hydroxytetradecanoyl-[acyl-carrier protein]. (3R)-3-Hydroxytetradecanoyl-[acyl-carrier protein] + NADP+ <=> 3-Oxotetradecanoyl-[acp] + NADPH + H+ (R04566, EC 1.1.1.100). Catalysed by 3-oxoacyl-[acyl-carrier protein] reductase: fabG, AT984_09250, AT984_09285, AT984_11120.
23. (3R)-3-Hydroxytetradecanoyl-[acyl-carrier protein] <=> trans-Tetradec-2-enoyl-[acp]. (3R)-3-Hydroxytetradecanoyl-[acyl-carrier protein] <=> trans-Tetradec-2-enoyl-[acp] + H2O (R04568, EC 4.2.1.59). Catalysed by 3-hydroxyacyl-[acyl-carrier-protein] dehydratase: AT984_12435.
24. trans-Tetradec-2-enoyl-[acp] <=> Tetradecanoyl-[acp]. Tetradecanoyl-[acp] + NAD+ <=> trans-Tetradec-2-enoyl-[acp] + NADH + H+ (R04966, EC 1.3.1.9). Catalysed by enoyl-[acyl-carrier protein] reductase I: AT984_00705, AT984_08645. Alternatively: Tetradecanoyl-[acp] + NADP+ <=> trans-Tetradec-2-enoyl-[acp] + NADPH + H+ (R04967, EC 1.3.1.10). Catalysed by enoyl-[acyl-carrier protein] reductase I: AT984_00705, AT984_08645.
25. Tetradecanoyl-[acp] + Malonyl-[acyl-carrier protein] => 3-Oxohexadecanoyl-[acp]. Tetradecanoyl-[acp] + Malonyl-[acyl-carrier protein] <=> 3-Oxohexadecanoyl-[acp] + CO2 + Acyl-carrier protein (R04968, EC 2.3.1.179). Catalysed by 3-oxoacyl-[acyl-carrier-protein] synthase II: AT984_02310.
26. 3-Oxohexadecanoyl-[acp] <=> (3R)-3-Hydroxypalmitoyl-[acyl-carrier protein]. (3R)-3-Hydroxypalmitoyl-[acyl-carrier protein] + NADP+ <=> 3-Oxohexadecanoyl-[acp] + NADPH + H+ (R04543, EC 1.1.1.100). Catalysed by 3-oxoacyl-[acyl-carrier protein] reductase: fabG, AT984_09250, AT984_09285, AT984_11120.
27. (3R)-3-Hydroxypalmitoyl-[acyl-carrier protein] <=> trans-Hexadec-2-enoyl-[acp]. (3R)-3-Hydroxypalmitoyl-[acyl-carrier protein] <=> trans-Hexadec-2-enoyl-[acp] + H2O (R04544, EC 4.2.1.59). Catalysed by 3-hydroxyacyl-[acyl-carrier-protein] dehydratase: AT984_12435.
28. trans-Hexadec-2-enoyl-[acp] <=> Hexadecanoyl-[acp]. Hexadecanoyl-[acp] + NAD+ <=> trans-Hexadec-2-enoyl-[acp] + NADH + H+ (R04969, EC 1.3.1.9). Catalysed by enoyl-[acyl-carrier protein] reductase I: AT984_00705, AT984_08645. Alternatively: Hexadecanoyl-[acp] + NADP+ <=> trans-Hexadec-2-enoyl-[acp] + NADPH + H+ (R04970, EC 1.3.1.10). Catalysed by enoyl-[acyl-carrier protein] reductase I: AT984_00705, AT984_08645.

Fatty acid biosynthesis, initiation (module M00082, complete in this genome)
1. Acetyl-CoA <=> Malonyl-CoA. ATP + Acetyl-CoA + HCO3- <=> ADP + Orthophosphate + Malonyl-CoA (R00742, EC 6.4.1.2). Catalysed by acetyl-CoA carboxylase, biotin carboxylase subunit: AT984_14310; acetyl-CoA carboxylase carboxyl transferase subunit alpha: AT984_11275; acetyl-CoA carboxylase carboxyl transferase subunit beta: AT984_09055; acetyl-CoA carboxylase biotin carboxyl carrier protein: AT984_14305.
2. Malonyl-CoA => Malonyl-[acyl-carrier protein]. Malonyl-CoA + Acyl-carrier protein <=> CoA + Malonyl-[acyl-carrier protein] (R01626, EC 2.3.1.39). Catalysed by [acyl-carrier-protein] S-malonyltransferase: AT984_02295.
3. From the substrate of step 1: Acetyl-CoA => Acetyl-[acyl-carrier protein]. Reaction R01624.
4. Acetyl-[acyl-carrier protein] + Malonyl-[acyl-carrier protein] => Acetoacetyl-[acp]. Reaction R04355 (AT984_02310), as in step 1 of module M00083.
  Alternative to steps 3-4: Acetyl-CoA + Malonyl-[acyl-carrier protein] => Acetoacetyl-[acp]. Acetyl-CoA + Malonyl-[acyl-carrier protein] <=> Acetoacetyl-[acp] + CoA + CO2 (R10707, EC 2.3.1.180). Catalysed by 3-oxoacyl-[acyl-carrier-protein] synthase III: AT984_02290, AT984_09240.

Further reactions
  Hexadecanoic acid => Palmitoyl-CoA. ATP + Hexadecanoic acid + CoA <=> AMP + Palmitoyl-CoA + Diphosphate (R01280, EC 6.2.1.3). Catalysed by long-chain-fatty-acid---CoA ligase: AT984_00025, AT984_13980, AT984_14380, AT984_17090, AT984_17945, AT984_20225.
  Acyl-[acyl-carrier protein] + Malonyl-[acyl-carrier protein] => 3-Oxoacyl-[acyl-carrier protein]. Acyl-[acyl-carrier protein] + Malonyl-[acyl-carrier protein] <=> 3-Oxoacyl-[acyl-carrier protein] + CO2 + Acyl-carrier protein (R02768, EC 2.3.1.179). Catalysed by 3-oxoacyl-[acyl-carrier-protein] synthase II: AT984_02310.
  3-Oxoacyl-[acyl-carrier protein] <=> (3R)-3-Hydroxyacyl-[acyl-carrier protein]. (3R)-3-Hydroxyacyl-[acyl-carrier protein] + NADP+ <=> 3-Oxoacyl-[acyl-carrier protein] + NADPH + H+ (R02767, EC 1.1.1.100). Catalysed by 3-oxoacyl-[acyl-carrier protein] reductase: fabG, AT984_09250, AT984_09285, AT984_11120.
  (3R)-3-Hydroxyacyl-[acyl-carrier protein] <=> trans-2,3-Dehydroacyl-[acyl-carrier protein]. (3R)-3-Hydroxyacyl-[acyl-carrier protein] <=> trans-2,3-Dehydroacyl-[acyl-carrier protein] + H2O (R10208, EC 4.2.1.59). Catalysed by 3-hydroxyacyl-[acyl-carrier-protein] dehydratase: AT984_12435.
  trans-2,3-Dehydroacyl-[acyl-carrier protein] <=> Acyl-[acyl-carrier protein]. Acyl-[acyl-carrier protein] + NAD+ <=> trans-2,3-Dehydroacyl-[acyl-carrier protein] + NADH + H+ (R01403, EC 1.3.1.9). Catalysed by enoyl-[acyl-carrier protein] reductase I: AT984_00705, AT984_08645.
  trans-2,3-Dehydroacyl-[acyl-carrier protein] <=> Acyl-[acyl-carrier protein]. Acyl-[acyl-carrier protein] + NADP+ <=> trans-2,3-Dehydroacyl-[acyl-carrier protein] + NADPH + H+ (R01404, EC 1.3.1.10). Catalysed by enoyl-[acyl-carrier protein] reductase I: AT984_00705, AT984_08645.
  Hexadecanoyl-[acp] + Malonyl-[acyl-carrier protein] => 3-Oxostearoyl-[acp]. Hexadecanoyl-[acp] + Malonyl-[acyl-carrier protein] <=> 3-Oxostearoyl-[acp] + Acyl-carrier protein + CO2 (R07762, EC 2.3.1.179). Catalysed by 3-oxoacyl-[acyl-carrier-protein] synthase II: AT984_02310.
  3-Oxostearoyl-[acp] <=> (3R)-3-Hydroxyoctadecanoyl-[acyl-carrier protein]. 3-Oxostearoyl-[acp] + NADPH + H+ <=> (3R)-3-Hydroxyoctadecanoyl-[acyl-carrier protein] + NADP+ (R07763, EC 1.1.1.100). Catalysed by 3-oxoacyl-[acyl-carrier protein] reductase: fabG, AT984_09250, AT984_09285, AT984_11120.
  (3R)-3-Hydroxyoctadecanoyl-[acyl-carrier protein] <=> (2E)-Octadecenoyl-[acp]. (3R)-3-Hydroxyoctadecanoyl-[acyl-carrier protein] <=> (2E)-Octadecenoyl-[acp] + H2O (R07764, EC 2.3.1.-, 4.2.1.-). Catalysed by 3-hydroxyacyl-[acyl-carrier-protein] dehydratase: AT984_12435.
  (2E)-Octadecenoyl-[acp] <=> Octadecanoyl-[acyl-carrier protein]. (2E)-Octadecenoyl-[acp] + NADH + H+ <=> Octadecanoyl-[acyl-carrier protein] + NAD+ (R07765, EC 1.3.1.9). Catalysed by enoyl-[acyl-carrier protein] reductase I: AT984_00705, AT984_08645.
  Long-chain fatty acid => Long-chain acyl-CoA. ATP + Long-chain fatty acid + CoA <=> AMP + Diphosphate + Long-chain acyl-CoA (R00390, EC 6.2.1.3). Catalysed by long-chain-fatty-acid---CoA ligase: AT984_00025, AT984_13980, AT984_14380, AT984_17090, AT984_17945, AT984_20225.

Modules complete in this genome
  beta-Oxidation, acyl-CoA synthesis (M00086)
  Fatty acid biosynthesis, initiation (M00082)
  Fatty acid biosynthesis, elongation (M00083)
